N(7)-methylguanine-tRNA biosynthesis in Gordonia rhizosphera NBRC 16068

Class: tRNA modification. Proteins placed by automatic annotation (unreviewed entries).

Member: tRNA (guanine(46)-N(7))-methyltransferase (EC 2.1.1.33). Genes: trmB (GORHZ_064_00160, K6WSI6)
  guanosine(46) in tRNA + S-adenosyl-L-methionine = N(7)-methylguanosine(46) in tRNA + S-adenosyl-L-homocysteine [RHEA:42708]
